GPR171: predicted functional interactions
Reactome functional interaction network. Organism: Homo sapiens.

GPR171 has a predicted functional interaction (classifier score) with ARHGAP9 (0.89), CCR2 (0.88), CCR4 (0.95), CCR7 (0.92), CD226 (0.91), CD3E (0.94), CD48 (0.89), CD53 (0.89), CXCR3 (0.89), CXCR6 (0.96), GPR174 (0.95), GPR18 (0.91), GPR25 (0.93), GPR85 (0.89), IL12RB1 (0.89), ITK (0.95), P2RY10 (0.94), P2RY8 (0.93), PTPN7 (0.89), PTPRC (0.93), RHOH (0.90), SIT1 (0.90), SLA (0.89), TAGAP (0.89), TRAT1 (0.91).